Fatty acid biosynthesis - Alteromonas ulvae
KEGG pathway auv00061
Organism: Alteromonas ulvae (Prokaryotes > Bacteria > other Gammaproteobacteria > Alteromonas)
The steps and any description are KEGG's general ones. This genome's genes are matched to them by orthology.
Only part of this genome's gene assignments is listed here.
Class: Metabolism > Lipid metabolism

Fatty acid biosynthesis, elongation (module M00083, complete in this genome)
1. Acetyl-[acyl-carrier protein] + Malonyl-[acyl-carrier protein] => Acetoacetyl-[acp]. Acetyl-[acyl-carrier protein] + Malonyl-[acyl-carrier protein] <=> Acetoacetyl-[acp] + CO2 + Acyl-carrier protein (R04355, EC 2.3.1.179, 2.3.1.41). Catalysed by 3-oxoacyl-[acyl-carrier-protein] synthase I: fabB (ACOJR9_12185); 3-oxoacyl-[acyl-carrier-protein] synthase II: fabF (ACOJR9_08535).
2. Acetoacetyl-[acp] <=> (3R)-3-Hydroxybutanoyl-[acyl-carrier protein]. (3R)-3-Hydroxybutanoyl-[acyl-carrier protein] + NADP+ <=> Acetoacetyl-[acp] + NADPH + H+ (R04533, EC 1.1.1.100). Catalysed by 3-oxoacyl-[acyl-carrier protein] reductase: fabG (ACOJR9_08525).
3. (3R)-3-Hydroxybutanoyl-[acyl-carrier protein] <=> But-2-enoyl-[acyl-carrier protein]. (3R)-3-Hydroxybutanoyl-[acyl-carrier protein] <=> But-2-enoyl-[acyl-carrier protein] + H2O (R04428, EC 4.2.1.59). Catalysed by 3-hydroxyacyl-[acyl-carrier protein] dehydratase / trans-2-decenoyl-[acyl-carrier protein] isomerase: fabA (ACOJR9_09825); 3-hydroxyacyl-[acyl-carrier-protein] dehydratase: fabZ (ACOJR9_04840).
4. But-2-enoyl-[acyl-carrier protein] <=> Butyryl-[acp]. Butyryl-[acp] + NAD+ <=> But-2-enoyl-[acyl-carrier protein] + NADH + H+ (R04429, EC 1.3.1.9). Catalysed by enoyl-[acyl-carrier protein] reductase / trans-2-enoyl-CoA reductase (NAD+): fabV (ACOJR9_16150).
5. Butyryl-[acp] + Malonyl-[acyl-carrier protein] => 3-Oxohexanoyl-[acp]. Butyryl-[acp] + Malonyl-[acyl-carrier protein] <=> 3-Oxohexanoyl-[acp] + CO2 + Acyl-carrier protein (R04952, EC 2.3.1.179, 2.3.1.41). Catalysed by 3-oxoacyl-[acyl-carrier-protein] synthase I: fabB; 3-oxoacyl-[acyl-carrier-protein] synthase II: fabF.
6. 3-Oxohexanoyl-[acp] <=> (3R)-3-Hydroxyhexanoyl-[acyl-carrier protein]. (3R)-3-Hydroxyhexanoyl-[acyl-carrier protein] + NADP+ <=> 3-Oxohexanoyl-[acp] + NADPH + H+ (R04953, EC 1.1.1.100). Catalysed by 3-oxoacyl-[acyl-carrier protein] reductase: fabG.
7. (3R)-3-Hydroxyhexanoyl-[acyl-carrier protein] <=> trans-Hex-2-enoyl-[acp]. (3R)-3-Hydroxyhexanoyl-[acyl-carrier protein] <=> trans-Hex-2-enoyl-[acp] + H2O (R04954, EC 4.2.1.59). Catalysed by 3-hydroxyacyl-[acyl-carrier protein] dehydratase / trans-2-decenoyl-[acyl-carrier protein] isomerase: fabA; 3-hydroxyacyl-[acyl-carrier-protein] dehydratase: fabZ.
8. trans-Hex-2-enoyl-[acp] <=> Hexanoyl-[acp]. Hexanoyl-[acp] + NAD+ <=> trans-Hex-2-enoyl-[acp] + NADH + H+ (R04955, EC 1.3.1.9). Catalysed by enoyl-[acyl-carrier protein] reductase / trans-2-enoyl-CoA reductase (NAD+): fabV.
9. Hexanoyl-[acp] + Malonyl-[acyl-carrier protein] => 3-Oxooctanoyl-[acp]. Hexanoyl-[acp] + Malonyl-[acyl-carrier protein] <=> 3-Oxooctanoyl-[acp] + CO2 + Acyl-carrier protein (R04957, EC 2.3.1.179, 2.3.1.41). Catalysed by 3-oxoacyl-[acyl-carrier-protein] synthase I: fabB; 3-oxoacyl-[acyl-carrier-protein] synthase II: fabF.
10. 3-Oxooctanoyl-[acp] <=> (3R)-3-Hydroxyoctanoyl-[acyl-carrier protein]. (3R)-3-Hydroxyoctanoyl-[acyl-carrier protein] + NADP+ <=> 3-Oxooctanoyl-[acp] + NADPH + H+ (R04536, EC 1.1.1.100). Catalysed by 3-oxoacyl-[acyl-carrier protein] reductase: fabG.
11. (3R)-3-Hydroxyoctanoyl-[acyl-carrier protein] <=> trans-Oct-2-enoyl-[acp]. (3R)-3-Hydroxyoctanoyl-[acyl-carrier protein] <=> trans-Oct-2-enoyl-[acp] + H2O (R04537, EC 4.2.1.59). Catalysed by 3-hydroxyacyl-[acyl-carrier protein] dehydratase / trans-2-decenoyl-[acyl-carrier protein] isomerase: fabA; 3-hydroxyacyl-[acyl-carrier-protein] dehydratase: fabZ.
12. trans-Oct-2-enoyl-[acp] <=> Octanoyl-[acp]. Octanoyl-[acp] + NAD+ <=> trans-Oct-2-enoyl-[acp] + NADH + H+ (R04958, EC 1.3.1.9). Catalysed by enoyl-[acyl-carrier protein] reductase / trans-2-enoyl-CoA reductase (NAD+): fabV.
13. Octanoyl-[acp] + Malonyl-[acyl-carrier protein] => 3-Oxodecanoyl-[acp]. Octanoyl-[acp] + Malonyl-[acyl-carrier protein] <=> 3-Oxodecanoyl-[acp] + CO2 + Acyl-carrier protein (R04960, EC 2.3.1.179, 2.3.1.41). Catalysed by 3-oxoacyl-[acyl-carrier-protein] synthase I: fabB; 3-oxoacyl-[acyl-carrier-protein] synthase II: fabF.
14. 3-Oxodecanoyl-[acp] <=> (3R)-3-Hydroxydecanoyl-[acyl-carrier protein]. (3R)-3-Hydroxydecanoyl-[acyl-carrier protein] + NADP+ <=> 3-Oxodecanoyl-[acp] + NADPH (R04534, EC 1.1.1.100). Catalysed by 3-oxoacyl-[acyl-carrier protein] reductase: fabG.
15. (3R)-3-Hydroxydecanoyl-[acyl-carrier protein] <=> trans-Dec-2-enoyl-[acp]. (3R)-3-Hydroxydecanoyl-[acyl-carrier protein] <=> trans-Dec-2-enoyl-[acp] + H2O (R04535, EC 4.2.1.59). Catalysed by 3-hydroxyacyl-[acyl-carrier protein] dehydratase / trans-2-decenoyl-[acyl-carrier protein] isomerase: fabA; 3-hydroxyacyl-[acyl-carrier-protein] dehydratase: fabZ.
16. trans-Dec-2-enoyl-[acp] <=> Decanoyl-[acp]. Decanoyl-[acp] + NAD+ <=> trans-Dec-2-enoyl-[acp] + NADH + H+ (R04961, EC 1.3.1.9). Catalysed by enoyl-[acyl-carrier protein] reductase / trans-2-enoyl-CoA reductase (NAD+): fabV.
17. Decanoyl-[acp] + Malonyl-[acyl-carrier protein] => 3-Oxododecanoyl-[acp]. Decanoyl-[acp] + Malonyl-[acyl-carrier protein] <=> 3-Oxododecanoyl-[acp] + CO2 + Acyl-carrier protein (R04963, EC 2.3.1.179, 2.3.1.41). Catalysed by 3-oxoacyl-[acyl-carrier-protein] synthase I: fabB; 3-oxoacyl-[acyl-carrier-protein] synthase II: fabF.
18. 3-Oxododecanoyl-[acp] <=> (3R)-3-Hydroxydodecanoyl-[acyl-carrier protein]. (3R)-3-Hydroxydodecanoyl-[acyl-carrier protein] + NADP+ <=> 3-Oxododecanoyl-[acp] + NADPH + H+ (R04964, EC 1.1.1.100). Catalysed by 3-oxoacyl-[acyl-carrier protein] reductase: fabG.
19. (3R)-3-Hydroxydodecanoyl-[acyl-carrier protein] <=> trans-Dodec-2-enoyl-[acp]. (3R)-3-Hydroxydodecanoyl-[acyl-carrier protein] <=> trans-Dodec-2-enoyl-[acp] + H2O (R04965, EC 4.2.1.59). Catalysed by 3-hydroxyacyl-[acyl-carrier protein] dehydratase / trans-2-decenoyl-[acyl-carrier protein] isomerase: fabA; 3-hydroxyacyl-[acyl-carrier-protein] dehydratase: fabZ.
20. trans-Dodec-2-enoyl-[acp] <=> Dodecanoyl-[acyl-carrier protein]. Dodecanoyl-[acyl-carrier protein] + NAD+ <=> trans-Dodec-2-enoyl-[acp] + NADH + H+ (R04724, EC 1.3.1.9). Catalysed by enoyl-[acyl-carrier protein] reductase / trans-2-enoyl-CoA reductase (NAD+): fabV.
21. Dodecanoyl-[acyl-carrier protein] + Malonyl-[acyl-carrier protein] => 3-Oxotetradecanoyl-[acp]. Dodecanoyl-[acyl-carrier protein] + Malonyl-[acyl-carrier protein] <=> 3-Oxotetradecanoyl-[acp] + CO2 + Acyl-carrier protein (R04726, EC 2.3.1.179, 2.3.1.41). Catalysed by 3-oxoacyl-[acyl-carrier-protein] synthase I: fabB; 3-oxoacyl-[acyl-carrier-protein] synthase II: fabF.
22. 3-Oxotetradecanoyl-[acp] <=> (3R)-3-Hydroxytetradecanoyl-[acyl-carrier protein]. (3R)-3-Hydroxytetradecanoyl-[acyl-carrier protein] + NADP+ <=> 3-Oxotetradecanoyl-[acp] + NADPH + H+ (R04566, EC 1.1.1.100). Catalysed by 3-oxoacyl-[acyl-carrier protein] reductase: fabG.
23. (3R)-3-Hydroxytetradecanoyl-[acyl-carrier protein] <=> trans-Tetradec-2-enoyl-[acp]. (3R)-3-Hydroxytetradecanoyl-[acyl-carrier protein] <=> trans-Tetradec-2-enoyl-[acp] + H2O (R04568, EC 4.2.1.59). Catalysed by 3-hydroxyacyl-[acyl-carrier protein] dehydratase / trans-2-decenoyl-[acyl-carrier protein] isomerase: fabA; 3-hydroxyacyl-[acyl-carrier-protein] dehydratase: fabZ.
24. trans-Tetradec-2-enoyl-[acp] <=> Tetradecanoyl-[acp]. Tetradecanoyl-[acp] + NAD+ <=> trans-Tetradec-2-enoyl-[acp] + NADH + H+ (R04966, EC 1.3.1.9). Catalysed by enoyl-[acyl-carrier protein] reductase / trans-2-enoyl-CoA reductase (NAD+): fabV.
25. Tetradecanoyl-[acp] + Malonyl-[acyl-carrier protein] => 3-Oxohexadecanoyl-[acp]. Tetradecanoyl-[acp] + Malonyl-[acyl-carrier protein] <=> 3-Oxohexadecanoyl-[acp] + CO2 + Acyl-carrier protein (R04968, EC 2.3.1.179, 2.3.1.41). Catalysed by 3-oxoacyl-[acyl-carrier-protein] synthase I: fabB; 3-oxoacyl-[acyl-carrier-protein] synthase II: fabF.
26. 3-Oxohexadecanoyl-[acp] <=> (3R)-3-Hydroxypalmitoyl-[acyl-carrier protein]. (3R)-3-Hydroxypalmitoyl-[acyl-carrier protein] + NADP+ <=> 3-Oxohexadecanoyl-[acp] + NADPH + H+ (R04543, EC 1.1.1.100). Catalysed by 3-oxoacyl-[acyl-carrier protein] reductase: fabG.
27. (3R)-3-Hydroxypalmitoyl-[acyl-carrier protein] <=> trans-Hexadec-2-enoyl-[acp]. (3R)-3-Hydroxypalmitoyl-[acyl-carrier protein] <=> trans-Hexadec-2-enoyl-[acp] + H2O (R04544, EC 4.2.1.59). Catalysed by 3-hydroxyacyl-[acyl-carrier protein] dehydratase / trans-2-decenoyl-[acyl-carrier protein] isomerase: fabA; 3-hydroxyacyl-[acyl-carrier-protein] dehydratase: fabZ.
28. trans-Hexadec-2-enoyl-[acp] <=> Hexadecanoyl-[acp]. Hexadecanoyl-[acp] + NAD+ <=> trans-Hexadec-2-enoyl-[acp] + NADH + H+ (R04969, EC 1.3.1.9). Catalysed by enoyl-[acyl-carrier protein] reductase / trans-2-enoyl-CoA reductase (NAD+): fabV.

Fatty acid biosynthesis, initiation (module M00082, complete in this genome)
1. Acetyl-CoA <=> Malonyl-CoA. ATP + Acetyl-CoA + HCO3- <=> ADP + Orthophosphate + Malonyl-CoA (R00742, EC 6.4.1.2). Catalysed by acetyl-CoA carboxylase, biotin carboxylase subunit: accC (ACOJR9_18070); acetyl-CoA carboxylase carboxyl transferase subunit alpha: accA (ACOJR9_04865); acetyl-CoA carboxylase carboxyl transferase subunit beta: accD (ACOJR9_12150); acetyl-CoA carboxylase biotin carboxyl carrier protein: accB (ACOJR9_18065).
2. Malonyl-CoA => Malonyl-[acyl-carrier protein]. Malonyl-CoA + Acyl-carrier protein <=> CoA + Malonyl-[acyl-carrier protein] (R01626, EC 2.3.1.39). Catalysed by [acyl-carrier-protein] S-malonyltransferase: fabD (ACOJR9_08520).
3. From the substrate of step 1: Acetyl-CoA => Acetyl-[acyl-carrier protein]. Reaction R01624.
4. Acetyl-[acyl-carrier protein] + Malonyl-[acyl-carrier protein] => Acetoacetyl-[acp]. Reaction R04355 (fabB, fabF), as in step 1 of module M00083.
  Alternative to steps 3-4: Acetyl-CoA + Malonyl-[acyl-carrier protein] => Acetoacetyl-[acp]. Acetyl-CoA + Malonyl-[acyl-carrier protein] <=> Acetoacetyl-[acp] + CoA + CO2 (R10707, EC 2.3.1.180). Catalysed by 3-oxoacyl-[acyl-carrier-protein] synthase III: ACOJR9_08515.

Further reactions
  Hexadecanoic acid => Palmitoyl-CoA. ATP + Hexadecanoic acid + CoA <=> AMP + Palmitoyl-CoA + Diphosphate (R01280, EC 6.2.1.3). Catalysed by long-chain-fatty-acid---CoA ligase: ACOJR9_03545, ACOJR9_11455, fadD (ACOJR9_12410).
  Acyl-[acyl-carrier protein] + Malonyl-[acyl-carrier protein] => 3-Oxoacyl-[acyl-carrier protein]. Acyl-[acyl-carrier protein] + Malonyl-[acyl-carrier protein] <=> 3-Oxoacyl-[acyl-carrier protein] + CO2 + Acyl-carrier protein (R02768, EC 2.3.1.179, 2.3.1.41). Catalysed by 3-oxoacyl-[acyl-carrier-protein] synthase I: fabB; 3-oxoacyl-[acyl-carrier-protein] synthase II: fabF.
  3-Oxoacyl-[acyl-carrier protein] <=> (3R)-3-Hydroxyacyl-[acyl-carrier protein]. (3R)-3-Hydroxyacyl-[acyl-carrier protein] + NADP+ <=> 3-Oxoacyl-[acyl-carrier protein] + NADPH + H+ (R02767, EC 1.1.1.100). Catalysed by 3-oxoacyl-[acyl-carrier protein] reductase: fabG.
  (3R)-3-Hydroxyacyl-[acyl-carrier protein] <=> trans-2,3-Dehydroacyl-[acyl-carrier protein]. (3R)-3-Hydroxyacyl-[acyl-carrier protein] <=> trans-2,3-Dehydroacyl-[acyl-carrier protein] + H2O (R10208, EC 4.2.1.59). Catalysed by 3-hydroxyacyl-[acyl-carrier protein] dehydratase / trans-2-decenoyl-[acyl-carrier protein] isomerase: fabA; 3-hydroxyacyl-[acyl-carrier-protein] dehydratase: fabZ.
  trans-2,3-Dehydroacyl-[acyl-carrier protein] <=> Acyl-[acyl-carrier protein]. Acyl-[acyl-carrier protein] + NAD+ <=> trans-2,3-Dehydroacyl-[acyl-carrier protein] + NADH + H+ (R01403, EC 1.3.1.9). Catalysed by enoyl-[acyl-carrier protein] reductase / trans-2-enoyl-CoA reductase (NAD+): fabV.
  Hexadecanoyl-[acp] + Malonyl-[acyl-carrier protein] => 3-Oxostearoyl-[acp]. Hexadecanoyl-[acp] + Malonyl-[acyl-carrier protein] <=> 3-Oxostearoyl-[acp] + Acyl-carrier protein + CO2 (R07762, EC 2.3.1.179, 2.3.1.41). Catalysed by 3-oxoacyl-[acyl-carrier-protein] synthase I: fabB; 3-oxoacyl-[acyl-carrier-protein] synthase II: fabF.
  3-Oxostearoyl-[acp] <=> (3R)-3-Hydroxyoctadecanoyl-[acyl-carrier protein]. 3-Oxostearoyl-[acp] + NADPH + H+ <=> (3R)-3-Hydroxyoctadecanoyl-[acyl-carrier protein] + NADP+ (R07763, EC 1.1.1.100). Catalysed by 3-oxoacyl-[acyl-carrier protein] reductase: fabG.
  (3R)-3-Hydroxyoctadecanoyl-[acyl-carrier protein] <=> (2E)-Octadecenoyl-[acp]. (3R)-3-Hydroxyoctadecanoyl-[acyl-carrier protein] <=> (2E)-Octadecenoyl-[acp] + H2O (R07764, EC 2.3.1.-, 4.2.1.-). Catalysed by 3-hydroxyacyl-[acyl-carrier-protein] dehydratase: fabZ.
  trans-Dec-2-enoyl-[acp] <=> cis-Dec-3-enoyl-[acp] (R07639, EC 5.3.3.14). Catalysed by 3-hydroxyacyl-[acyl-carrier protein] dehydratase / trans-2-decenoyl-[acyl-carrier protein] isomerase: fabA.
  Long-chain fatty acid => Long-chain acyl-CoA. ATP + Long-chain fatty acid + CoA <=> AMP + Diphosphate + Long-chain acyl-CoA (R00390, EC 6.2.1.3). Catalysed by long-chain-fatty-acid---CoA ligase: ACOJR9_03545, ACOJR9_11455, fadD.

Modules complete in this genome
  beta-Oxidation, acyl-CoA synthesis (M00086)
  Fatty acid biosynthesis, initiation (M00082)
  Fatty acid biosynthesis, elongation (M00083)
